# 10 > 1 > 4 > 3

Organism: Solanum tuberosum
Source: MapMan bin assignment (Mercator4 v7, UniTato)

Genes assigned to this bin (1):
- Soltu.DM.11G011430

Identifier: 10.1.4.3
Parent bin: Phytohormone action > abscisic acid > transport
